One subsystem of EMBL GEMs Glycomyces sambucus CGMCC 4 3147, a genome-scale metabolic model of Glycomyces sambucus CGMCC 4 3147: 3 reactions and 3 genes.
The model file names no subsystems; reactions are grouped by the subsystem or pathway that their identifiers have in BiGG, VMH, KEGG or MetaCyc, so a group may be only a fragment of its pathway.

reaction | equation | compartment | EC | gene rule | PMID
Adenylate kinase (Inorganic triphosphate) | AMP + Inorganic triphosphate <-> ADP + Diphosphate | cytosol | 2.7.4.3 | WP_091053628.1 | -
CTP synthase  NH3 | ATP + Ammonium + UTP -> ADP + CTP + 2 H+ + Phosphate | cytosol | 6.3.4.2 | WP_091041740.1 | -
5-Methylcytosine aminohydrolase | H+ + H2O + 5-Methylcytosine <-> Ammonium + Thymine | cytosol | 3.5.4.1 | WP_091049302.1 | -

Subsystem: Nucleotide Metabolism